Organism: Flavobacterium chilense. Proteins placed by automatic annotation (unreviewed entries).

Other members. Genes: SAMN05444484_101124 (A0A1M6XG27)

Pathway: methylamine degradation (one-carbon metabolism) in Flavobacterium chilense.
